Phytohormone action > abscisic acid > perception and signalling > signal transducer (AIP2)
Solanum lycopersicum, MapMan bin assignment (MapMan store resource 539)

Identifier: 11.1.2.2
Parent bin: Phytohormone action > abscisic acid > perception and signalling

Genes assigned to this bin (1):
- LOC101267630 (E3 ubiquitin-protein ligase AIP2)
